Protein lipoylation via endogenous pathway in Thiomonas bhubaneswarensis

Class: Protein modification. Proteins placed by automatic annotation (unreviewed entries).

Sub-pathway: protein N(6)-(lipoyl)lysine from octanoyl-[acyl-carrier-protein]
Step 1 of 2: lipoyl(octanoyl) transferase (EC 2.3.1.181). Genes: lipB (Ga0061069_10383, A0A0K6HWH8)
  octanoyl-[ACP] + L-lysyl-[protein] = N(6)-octanoyl-L-lysyl-[protein] + holo-[ACP] + H(+) [RHEA:17665]
Step 2 of 2: lipoyl synthase (EC 2.8.1.8). Genes: lipA (Ga0061069_10384, A0A0K6HX64)
  [[Fe-S] cluster scaffold protein carrying a second [4Fe-4S](2+) cluster] + N(6)-octanoyl-L-lysyl-[protein] + 2 oxidized [2Fe-2S]-[ferredoxin] + 2 S-adenosyl-L-methionine + 4 H(+) = [[Fe-S] cluster scaffold protein] + N(6)-[(R)-dihydrolipoyl]-L-lysyl-[protein] + 4 Fe(3+) + 2 hydrogen sulfide + 2 5'-deoxyadenosine + 2 L-methionine + 2 reduced [2Fe-2S]-[ferredoxin] [RHEA:16585]
